Cell Envelope Biosynthesis in Austwickia chelonae NBRC 105200
Subsystem of EMBL GEMs Austwickia chelonae NBRC 105200, a genome-scale metabolic model of Austwickia chelonae NBRC 105200. It holds 105 reactions and 34 genes.
The model file names no subsystems; reactions are grouped by the subsystem or pathway that their identifiers have in BiGG, VMH, KEGG or MetaCyc, so a group may be only a fragment of its pathway.

1. 3-oxoacyl-[acyl-carrier-protein] reductase (n-C4:0), EC 1.1.1.100
   Acetoacetyl-ACP + H+ + NADPH <-> (3R)-3-Hydroxyacyl-[acyl-carrier protein] + NADP+  (cytosol)
   Genes: WP_006501972.1

2. 3-hydroxyacyl-[acyl-carrier-protein] dehydratase (n-C4:0), EC 4.2.1.58
   (3R)-3-Hydroxyacyl-[acyl-carrier protein] -> But-2-enoyl-[acyl-carrier protein] + H2O  (cytosol)

3. Enoyl-[acyl-carrier-protein] reductase (NADH) (n-C4:0), EC 2.3.1.-
   But-2-enoyl-[acyl-carrier protein] + H+ + NADH -> Butyryl-ACP (n-C4:0ACP) + NAD+  (cytosol)
   Genes: WP_006504117.1

4. 3-oxoacyl-[acyl-carrier-protein] synthase (n-C6:0), EC 2.3.1.86
   Butyryl-ACP (n-C4:0ACP) + H+ + Malonyl-[acyl-carrier protein] -> 3-Oxohexanoyl-[acyl-carrier protein] + Acyl carrier protein + CO2  (cytosol)
   Genes: WP_006502015.1 or WP_006502040.1

5. 3-oxoacyl-[acyl-carrier-protein] reductase (n-C6:0), EC 2.3.1.86
   3-Oxohexanoyl-[acyl-carrier protein] + H+ + NADPH <-> (R)-3-Hydroxyhexanoyl-[acyl-carrier protein] + NADP+  (cytosol)
   Genes: WP_006501972.1

6. 3-hydroxyacyl-[acyl-carrier-protein] dehydratase (n-C6:0), EC 4.2.1.59
   (R)-3-Hydroxyhexanoyl-[acyl-carrier protein] -> H2O + Trans-Hex-2-enoyl-[acyl-carrier protein]  (cytosol)

7. Enoyl-[acyl-carrier-protein] reductase (NADH) (n-C6:0), EC 2.3.1.-
   H+ + NADH + Trans-Hex-2-enoyl-[acyl-carrier protein] -> Hexanoyl-ACP (n-C6:0ACP) + NAD+  (cytosol)
   Genes: WP_006504117.1

8. 3-oxoacyl-[acyl-carrier-protein] synthase (n-C8:0), EC 2.3.1.86
   H+ + Hexanoyl-ACP (n-C6:0ACP) + Malonyl-[acyl-carrier protein] -> 3-Oxooctanoyl-[acyl-carrier protein] + Acyl carrier protein + CO2  (cytosol)
   Genes: WP_006502015.1 or WP_006502040.1

9. 3-oxoacyl-[acyl-carrier-protein] reductase (n-C8:0), EC 2.3.1.86
   3-Oxooctanoyl-[acyl-carrier protein] + H+ + NADPH <-> (R)-3-Hydroxyoctanoyl-[acyl-carrier protein] + NADP+  (cytosol)
   Genes: WP_006501972.1

10. 3-hydroxyacyl-[acyl-carrier-protein] dehydratase (n-C8:0), EC 4.2.1.59
   (R)-3-Hydroxyoctanoyl-[acyl-carrier protein] -> H2O + Trans-Oct-2-enoyl-[acyl-carrier protein]  (cytosol)

11. Enoyl-[acyl-carrier-protein] reductase (NADH) (n-C8:0), EC 2.3.1.-
   H+ + NADH + Trans-Oct-2-enoyl-[acyl-carrier protein] -> NAD+ + Octanoyl-ACP (n-C8:0ACP)  (cytosol)
   Genes: WP_006504117.1

12. 3-oxoacyl-[acyl-carrier-protein] synthase (n-C10:0), EC 2.3.1.86
   H+ + Malonyl-[acyl-carrier protein] + Octanoyl-ACP (n-C8:0ACP) -> 3-Oxodecanoyl-[acyl-carrier protein] + Acyl carrier protein + CO2  (cytosol)
   Genes: WP_006502015.1 or WP_006502040.1

13. 3-oxoacyl-[acyl-carrier-protein] reductase (n-C10:0), EC 2.3.1.86
   3-Oxodecanoyl-[acyl-carrier protein] + H+ + NADPH <-> (R)-3-Hydroxydecanoyl-[acyl-carrier protein] + NADP+  (cytosol)
   Genes: WP_006501972.1

14. 3-hydroxyacyl-[acyl-carrier-protein] dehydratase (n-C10:0), EC 4.2.1.59
   (R)-3-Hydroxydecanoyl-[acyl-carrier protein] -> H2O + Trans-Dec-2-enoyl-[acyl-carrier protein]  (cytosol)

15. Enoyl-[acyl-carrier-protein] reductase (NADH) (n-C10:0), EC 2.3.1.-
   H+ + NADH + Trans-Dec-2-enoyl-[acyl-carrier protein] -> Decanoyl-ACP (n-C10:0ACP) + NAD+  (cytosol)
   Genes: WP_006504117.1

16. 3-oxoacyl-[acyl-carrier-protein] synthase (n-C12:0), EC 2.3.1.86
   Decanoyl-ACP (n-C10:0ACP) + H+ + Malonyl-[acyl-carrier protein] -> 3-Oxododecanoyl-[acyl-carrier protein] + Acyl carrier protein + CO2  (cytosol)
   Genes: WP_006502015.1 or WP_006502040.1

17. 3-oxoacyl-[acyl-carrier-protein] reductase (n-C12:0), EC 2.3.1.86
   3-Oxododecanoyl-[acyl-carrier protein] + H+ + NADPH <-> (R)-3-Hydroxydodecanoyl-[acyl-carrier protein] + NADP+  (cytosol)
   Genes: WP_006501972.1

18. 3-hydroxyacyl-[acyl-carrier-protein] dehydratase (n-C12:0), EC 4.2.1.59
   (R)-3-Hydroxydodecanoyl-[acyl-carrier protein] -> H2O + Trans-Dodec-2-enoyl-[acyl-carrier protein]  (cytosol)

19. Enoyl-[acyl-carrier-protein] reductase (NADH) (n-C12:0), EC 2.3.1.-
   H+ + NADH + Trans-Dodec-2-enoyl-[acyl-carrier protein] -> Dodecanoyl-ACP (n-C12:0ACP) + NAD+  (cytosol)
   Genes: WP_006504117.1

20. 3-oxoacyl-[acyl-carrier-protein] synthase (n-C14:0), EC 2.3.1.86
   Dodecanoyl-ACP (n-C12:0ACP) + H+ + Malonyl-[acyl-carrier protein] -> 3-Oxotetradecanoyl-[acyl-carrier protein] + Acyl carrier protein + CO2  (cytosol)
   Genes: WP_006502015.1 or WP_006502040.1

21. 3-oxoacyl-[acyl-carrier-protein] reductase (n-C14:0), EC 2.3.1.86
   3-Oxotetradecanoyl-[acyl-carrier protein] + H+ + NADPH <-> (R)-3-Hydroxytetradecanoyl-[acyl-carrier protein] + NADP+  (cytosol)
   Genes: WP_006501972.1

22. 3-hydroxyacyl-[acyl-carrier-protein] dehydratase (n-C14:0), EC 4.2.1.59
   (R)-3-Hydroxytetradecanoyl-[acyl-carrier protein] -> H2O + Trans-Tetradec-2-enoyl-[acyl-carrier protein]  (cytosol)

23. Enoyl-[acyl-carrier-protein] reductase (NADH) (n-C14:0), EC 2.3.1.-
   H+ + NADH + Trans-Tetradec-2-enoyl-[acyl-carrier protein] -> Myristoyl-ACP (n-C14:0ACP) + NAD+  (cytosol)
   Genes: WP_006504117.1

24. 3-oxoacyl-[acyl-carrier-protein] synthase (n-C16:0), EC 2.3.1.86
   H+ + Malonyl-[acyl-carrier protein] + Myristoyl-ACP (n-C14:0ACP) -> 3-Oxohexadecanoyl-[acyl-carrier protein] + Acyl carrier protein + CO2  (cytosol)
   Genes: WP_006502015.1 or WP_006502040.1

25. 3-oxoacyl-[acyl-carrier-protein] reductase (n-C16:0), EC 2.3.1.86
   3-Oxohexadecanoyl-[acyl-carrier protein] + H+ + NADPH <-> R-3-hydroxypalmitoyl-[acyl-carrier protein] + NADP+  (cytosol)
   Genes: WP_006501972.1

26. 3-hydroxyacyl-[acyl-carrier-protein] dehydratase (n-C16:0), EC 4.2.1.59
   R-3-hydroxypalmitoyl-[acyl-carrier protein] -> H2O + Trans-Hexadec-2-enoyl-[acyl-carrier protein]  (cytosol)

27. Enoyl-[acyl-carrier-protein] reductase (NADH) (n-C16:0), EC 1.3.1.9
   H+ + NADH + Trans-Hexadec-2-enoyl-[acyl-carrier protein] -> NAD+ + Palmitoyl-ACP (n-C16:0ACP)  (cytosol)
   Genes: WP_006504117.1

28. 3-oxoacyl-[acyl-carrier-protein] synthase (n-C18:0), EC 2.3.1.41
   H+ + Malonyl-[acyl-carrier protein] + Palmitoyl-ACP (n-C16:0ACP) -> 3-Oxooctadecanoyl-[acyl-carrier protein] + Acyl carrier protein + CO2  (cytosol)
   Genes: WP_006502015.1 or WP_006502040.1

29. 3-oxoacyl-[acyl-carrier-protein] reductase (n-C18:0), EC 1.1.1.100
   3-Oxooctadecanoyl-[acyl-carrier protein] + H+ + NADPH <-> (R)-3-Hydroxyoctadecanoyl-[acyl-carrier protein] + NADP+  (cytosol)
   Genes: WP_006501972.1

30. 3-hydroxyacyl-[acyl-carrier-protein] dehydratase (n-C18:0), EC 4.2.1.61
   (R)-3-Hydroxyoctadecanoyl-[acyl-carrier protein] -> H2O + Trans-octadec-2-enoyl-[acyl-carrier protein]  (cytosol)

31. Enoyl-[acyl-carrier-protein] reductase (NADH) (n-C18:0), EC 1.3.1.9
   H+ + NADH + Trans-octadec-2-enoyl-[acyl-carrier protein] -> NAD+ + Octadecanoyl-ACP (n-C18:0ACP)  (cytosol)
   Genes: WP_006504117.1

32. Acyl-[acyl-carrier-protein] synthetase (n-C14:0), EC 6.2.1.20
   Acyl carrier protein + ATP + Tetradecanoate (n-C14:0) -> AMP + Myristoyl-ACP (n-C14:0ACP) + Diphosphate  (cytosol)
   Genes: WP_006502954.1

33. Acyl-[acyl-carrier-protein] synthetase  (n-C14:1), EC 6.2.1.20
   Acyl carrier protein + ATP + Tetradecenoate (n-C14:1) -> AMP + Diphosphate + Cis-tetradec-7-enoyl-[acyl-carrier protein] (n-C14:1)  (cytosol)
   Genes: WP_006502954.1

34. 3-oxoacyl-[acyl-carrier-protein] synthase (n-C16:1), EC 2.3.1.41
   H+ + Malonyl-[acyl-carrier protein] + Cis-tetradec-7-enoyl-[acyl-carrier protein] (n-C14:1) -> 3-oxo-cis-palm-9-eoyl-[acyl-carrier protein] + Acyl carrier protein + CO2  (cytosol)
   Genes: WP_006502015.1 or WP_006502040.1

35. 3-oxoacyl-[acyl-carrier-protein] reductase (n-C16:1), EC 1.1.1.100
   3-oxo-cis-palm-9-eoyl-[acyl-carrier protein] + H+ + NADPH -> (R)-3-hydroxy-cis-palm-9-eoyl-[acyl-carrier protein] + NADP+  (cytosol)
   Genes: WP_006501972.1

36. 3-hydroxyacyl-[acyl-carrier-protein] dehydratase (n-C16:1), EC 4.2.1.61
   (R)-3-hydroxy-cis-palm-9-eoyl-[acyl-carrier protein] -> H2O + Trans-3-cis-9-palmitoleoyl-[acyl-carrier protein]  (cytosol)

37. Enoyl-[acyl-carrier-protein] reductase (NADH) (n-C16:1), EC 1.3.1.9
   H+ + NADH + Trans-3-cis-9-palmitoleoyl-[acyl-carrier protein] -> Cis-hexadec-9-enoyl-[acyl-carrier protein] (n-C16:1) + NAD+  (cytosol)
   Genes: WP_006504117.1

38. 3-oxoacyl-[acyl-carrier-protein] synthase (n-C18:1), EC 2.3.1.179
   H+ + Cis-hexadec-9-enoyl-[acyl-carrier protein] (n-C16:1) + Malonyl-[acyl-carrier protein] -> 3-oxo-cis-vacc-11-enoyl-[acyl-carrier protein] + Acyl carrier protein + CO2  (cytosol)
   Genes: WP_006502015.1 or WP_006502040.1

39. 3-oxoacyl-[acyl-carrier-protein] reductase (n-C18:1), EC 1.1.1.100
   3-oxo-cis-vacc-11-enoyl-[acyl-carrier protein] + H+ + NADPH -> (R)-3-hydroxy-cis-vacc-11-enoyl-[acyl-carrier protein] + NADP+  (cytosol)
   Genes: WP_006501972.1

40. 3-hydroxyacyl-[acyl-carrier-protein] dehydratase (n-C18:1), EC 4.2.1.61
   (R)-3-hydroxy-cis-vacc-11-enoyl-[acyl-carrier protein] -> H2O + Trans-3-cis-11-vacceoyl-[acyl-carrier protein]  (cytosol)

41. Enoyl-[acyl-carrier-protein] reductase (NADH) (n-C18:1), EC 1.3.1.9
   H+ + NADH + Trans-3-cis-11-vacceoyl-[acyl-carrier protein] -> NAD+ + Cis-octadec-11-enoyl-[acyl-carrier protein] (n-C18:1)  (cytosol)
   Genes: WP_006504117.1

42. Acyl-[acyl-carrier-protein] synthetase  (n-C16:0), EC 6.2.1.20
   Acyl carrier protein + ATP + Hexadecanoate (n-C16:0) -> AMP + Palmitoyl-ACP (n-C16:0ACP) + Diphosphate  (cytosol)
   Genes: WP_006502954.1

43. Acyl-[acyl-carrier-protein] synthetase  (n-C16:1)
   Acyl carrier protein + ATP + Hexadecenoate (n-C16:1) -> AMP + Cis-hexadec-9-enoyl-[acyl-carrier protein] (n-C16:1) + Diphosphate  (cytosol)
   Genes: WP_006502954.1

44. Acyl-[acyl-carrier-protein] synthetase  (n-C18:1)
   Acyl carrier protein + ATP + Octadecenoate (n-C18:1) -> AMP + Cis-octadec-11-enoyl-[acyl-carrier protein] (n-C18:1) + Diphosphate  (cytosol)
   Genes: WP_006502954.1

45. Acyl-[acyl-carrier-protein] synthetase  (n-C18:0), EC 6.2.1.20
   Acyl carrier protein + ATP + Octadecanoate (n-C18:0) -> AMP + Octadecanoyl-ACP (n-C18:0ACP) + Diphosphate  (cytosol)
   Genes: WP_006502954.1

46. Acyl-[acyl-carrier-protein] synthetase  (n-C12:0), EC 6.2.1.
   Acyl carrier protein + ATP + Dodecanoate (n-C12:0) -> AMP + Dodecanoyl-ACP (n-C12:0ACP) + Diphosphate  (cytosol)
   Genes: WP_006502954.1

47. Acyl-[acyl-carrier-protein] synthetase  (n-C10:0), EC 6.2.1.20
   Acyl carrier protein + ATP + Decanoate (n-C10:0) -> AMP + Decanoyl-ACP (n-C10:0ACP) + Diphosphate  (cytosol)
   Genes: WP_006502954.1

48. Acyl-[acyl-carrier-protein] synthetase  (n-C8:0), EC 6.2.1.
   Acyl carrier protein + ATP + Octanoate (n-C8:0) -> AMP + Octanoyl-ACP (n-C8:0ACP) + Diphosphate  (cytosol)
   Genes: WP_006502954.1

49. Trans-2-decenoyl-ACP isomerase
   Trans-Dec-2-enoyl-[acyl-carrier protein] <-> Cis-dec-3-enoyl-[acyl-carrier protein] (n-C10:1)  (cytosol)

50. 3-oxoacyl-[acyl-carrier-protein] synthase (n-C12:1), EC 2.3.1.41
   Cis-dec-3-enoyl-[acyl-carrier protein] (n-C10:1) + H+ + Malonyl-[acyl-carrier protein] -> 3-oxo-cis-dodec-5-enoyl-[acyl-carrier protein] + Acyl carrier protein + CO2  (cytosol)
   Genes: WP_006502015.1 or WP_006502040.1

51. 3-oxoacyl-[acyl-carrier-protein] reductase (n-C12:1), EC 1.1.1.100
   3-oxo-cis-dodec-5-enoyl-[acyl-carrier protein] + H+ + NADPH -> (R)-3-hydroxy-cis-dodec-5-enoyl-[acyl-carrier protein] + NADP+  (cytosol)
   Genes: WP_006501972.1

52. 3-hydroxyacyl-[acyl-carrier-protein] dehydratase (n-C12:1), EC 4.2.1.61
   (R)-3-hydroxy-cis-dodec-5-enoyl-[acyl-carrier protein] -> H2O + Trans-3-cis-5-dodecenoyl-[acyl-carrier protein]  (cytosol)

53. Enoyl-[acyl-carrier-protein] reductase (NADH) (n-C12:1), EC 1.3.1.9
   H+ + NADH + Trans-3-cis-5-dodecenoyl-[acyl-carrier protein] -> Cis-dodec-5-enoyl-[acyl-carrier protein] (n-C12:1) + NAD+  (cytosol)
   Genes: WP_006504117.1

54. 3-oxoacyl-[acyl-carrier-protein] synthase (n-C14:1), EC 2.3.1.41
   Cis-dodec-5-enoyl-[acyl-carrier protein] (n-C12:1) + H+ + Malonyl-[acyl-carrier protein] -> 3-oxo-cis-myristol-7-eoyl-[acyl-carrier protein] + Acyl carrier protein + CO2  (cytosol)
   Genes: WP_006502015.1 or WP_006502040.1

55. 3-oxoacyl-[acyl-carrier-protein] reductase (n-C14:1), EC 1.1.1.100
   3-oxo-cis-myristol-7-eoyl-[acyl-carrier protein] + H+ + NADPH -> (R)-3-hydroxy-cis-myristol-7-eoyl-[acyl-carrier protein] + NADP+  (cytosol)
   Genes: WP_006501972.1

56. 3-hydroxyacyl-[acyl-carrier-protein] dehydratase (n-C14:1), EC 4.2.1.61
   (R)-3-hydroxy-cis-myristol-7-eoyl-[acyl-carrier protein] -> H2O + Trans-3-cis-7-myristoleoyl-[acyl-carrier protein]  (cytosol)

57. Enoyl-[acyl-carrier-protein] reductase (NADH) (n-C14:1), EC 1.3.1.9
   H+ + NADH + Trans-3-cis-7-myristoleoyl-[acyl-carrier protein] -> NAD+ + Cis-tetradec-7-enoyl-[acyl-carrier protein] (n-C14:1)  (cytosol)
   Genes: WP_006504117.1

58. D-alanine-D-alanine ligase (reversible), EC 6.3.2.4
   2 D-Alanine + ATP <-> ADP + D-Alanyl-D-alanine + H+ + Phosphate  (cytosol)
   Genes: WP_006501347.1

59. UDP-N-acetylmuramoyl-L-alanyl-D-glutamyl-meso-2,6-diaminopimeloyl-D-alanyl-D-alanine synthetase, EC 6.3.2.10
   D-Alanyl-D-alanine + ATP + UDP-N-acetylmuramoyl-L-alanyl-D-gamma-glutamyl-meso-2,6-diaminopimelate -> ADP + H+ + Phosphate + UDP-N-acetylmuramoyl-L-alanyl-D-glutamyl-meso-2,6-diaminopimeloyl-D-alanyl-D-alanine  (cytosol)
   Genes: WP_006501232.1

60. Phospho-N-acetylmuramoyl-pentapeptide-transferase (meso-2,6-diaminopimelate), EC 2.7.8.13
   Undecaprenyl phosphate + UDP-N-acetylmuramoyl-L-alanyl-D-glutamyl-meso-2,6-diaminopimeloyl-D-alanyl-D-alanine -> Undecaprenyl-diphospho-N-acetylmuramoyl-L-alanyl-D-glutamyl-meso-2,6-diaminopimeloyl-D-alanyl-D-alanine + UMP  (cytosol)
   Genes: WP_006501231.1

61. UDP-N-acetylglucosamine-N-acetylmuramyl-(pentapeptide)pyrophosphoryl-undecaprenol N-acetylglucosamine transferase, EC 2.4.1.227
   UDP-N-acetyl-D-glucosamine + Undecaprenyl-diphospho-N-acetylmuramoyl-L-alanyl-D-glutamyl-meso-2,6-diaminopimeloyl-D-alanyl-D-alanine -> H+ + Undecaprenyl-diphospho-N-acetylmuramoyl-(N-acetylglucosamine)-L-ala-D-glu-meso-2,6-diaminopimeloyl-D-ala-D-ala + UDP  (cytosol)
   Genes: WP_006501228.1

62. Fatty-acid-CoA ligase (decanoate transport via vectoral Co-A coupling)
   ATP [cytosol] + CoA [cytosol] + Decanoate (n-C10:0) [periplasm] + H+ [periplasm] -> AMP [cytosol] + Decanoyl-CoA (n-C10:0CoA) [cytosol] + H+ [cytosol] + Diphosphate [cytosol]
   Genes: WP_006502070.1 or WP_006502701.1

63. Fatty-acid-CoA thioesterase (decanoate), EC 3.1.2.2
   Decanoyl-CoA (n-C10:0CoA) + H2O -> CoA + Decanoate (n-C10:0) + H+  (cytosol)
   Genes: WP_006502148.1

64. Fatty-acid-CoA ligase (dodecanoate transport via vectoral Co-A coupling)
   ATP [cytosol] + CoA [cytosol] + Dodecanoate (n-C12:0) [periplasm] + H+ [periplasm] -> AMP [cytosol] + Dodecanoyl-CoA (n-C12:0CoA) [cytosol] + H+ [cytosol] + Diphosphate [cytosol]
   Genes: WP_006502070.1 or WP_006502701.1

65. Fatty-acid-CoA thioesterase (dodecanoate), EC 3.1.2.2
   Dodecanoyl-CoA (n-C12:0CoA) + H2O -> CoA + Dodecanoate (n-C12:0) + H+  (cytosol)
   Genes: WP_006502148.1

66. Fatty-acid-CoA ligase (tetradecanoate transport via vectoral Co-A coupling)
   ATP [cytosol] + CoA [cytosol] + H+ [periplasm] + Tetradecanoate (n-C14:0) [periplasm] -> AMP [cytosol] + H+ [cytosol] + Diphosphate [cytosol] + Tetradecanoyl-CoA (n-C14:0CoA) [cytosol]
   Genes: WP_006502070.1 or WP_006502701.1

67. Fatty-acid-CoA thioesterase (tetradecanoate), EC 3.1.2.2
   H2O + Tetradecanoyl-CoA (n-C14:0CoA) -> CoA + H+ + Tetradecanoate (n-C14:0)  (cytosol)
   Genes: WP_006502148.1

68. Fatty-acid-CoA ligase (tetradecenoate transport via vectoral Co-A coupling)
   ATP [cytosol] + CoA [cytosol] + H+ [periplasm] + Tetradecenoate (n-C14:1) [periplasm] -> AMP [cytosol] + H+ [cytosol] + Diphosphate [cytosol] + Tetradecenoyl-CoA (n-C14:1CoA) [cytosol]
   Genes: WP_006502070.1 or WP_006502701.1

69. Fatty-acid-CoA thioesterase (tetradecenoate)
   H2O + Tetradecenoyl-CoA (n-C14:1CoA) -> CoA + H+ + Tetradecenoate (n-C14:1)  (cytosol)
   Genes: WP_006502148.1

70. Fatty-acid-CoA ligase (hexadecanoate transport via vectoral Co-A coupling)
   ATP [cytosol] + CoA [cytosol] + H+ [periplasm] + Hexadecanoate (n-C16:0) [periplasm] -> AMP [cytosol] + H+ [cytosol] + Palmitoyl-CoA (n-C16:0CoA) [cytosol] + Diphosphate [cytosol]
   Genes: WP_006502070.1 or WP_006502701.1

71. Fatty-acid-CoA thioesterase (hexadecanoate), EC 3.1.2.22
   H2O + Palmitoyl-CoA (n-C16:0CoA) -> CoA + H+ + Hexadecanoate (n-C16:0)  (cytosol)
   Genes: WP_006502148.1

72. Fatty-acid-CoA ligase (hexadecenoate transport via vectoral Co-A coupling)
   ATP [cytosol] + CoA [cytosol] + H+ [periplasm] + Hexadecenoate (n-C16:1) [periplasm] -> AMP [cytosol] + H+ [cytosol] + Hexadecenoyl-CoA (n-C16:1CoA) [cytosol] + Diphosphate [cytosol]
   Genes: WP_006502070.1 or WP_006502701.1

73. Fatty-acid-CoA thioesterase (hexadecenoate)
   H2O + Hexadecenoyl-CoA (n-C16:1CoA) -> CoA + H+ + Hexadecenoate (n-C16:1)  (cytosol)
   Genes: WP_006502148.1

74. Fatty-acid-CoA ligase (octadecanoate transport via vectoral Co-A coupling)
   ATP [cytosol] + CoA [cytosol] + H+ [periplasm] + Octadecanoate (n-C18:0) [periplasm] -> AMP [cytosol] + H+ [cytosol] + Diphosphate [cytosol] + Stearoyl-CoA (n-C18:0CoA) [cytosol]
   Genes: WP_006502070.1 or WP_006502701.1

75. Fatty-acid-CoA thioesterase (octadecanoate), EC 3.1.2.2
   H2O + Stearoyl-CoA (n-C18:0CoA) -> CoA + H+ + Octadecanoate (n-C18:0)  (cytosol)
   Genes: WP_006502148.1

76. Fatty-acid-CoA ligase (octadecenoate transport via vectoral Co-A coupling)
   ATP [cytosol] + CoA [cytosol] + H+ [periplasm] + Octadecenoate (n-C18:1) [periplasm] -> AMP [cytosol] + H+ [cytosol] + Octadecenoyl-CoA (n-C18:1CoA) [cytosol] + Diphosphate [cytosol]
   Genes: WP_006502070.1 or WP_006502701.1

77. Fatty-acid-CoA thioesterase (octadecenoate)
   H2O + Octadecenoyl-CoA (n-C18:1CoA) -> CoA + H+ + Octadecenoate (n-C18:1)  (cytosol)
   Genes: WP_006502148.1

78. Fatty-acid-CoA ligase (hexanoate transport via vectoral Co-A coupling)
   ATP [cytosol] + CoA [cytosol] + H+ [periplasm] + Hexanoate (n-C6:0) [periplasm] -> AMP [cytosol] + H+ [cytosol] + Hexanoyl-CoA (n-C6:0CoA) [cytosol] + Diphosphate [cytosol]
   Genes: WP_006502070.1 or WP_006502701.1

79. Fatty-acid-CoA thioesterase (hexanoate)
   H2O + Hexanoyl-CoA (n-C6:0CoA) -> CoA + H+ + Hexanoate (n-C6:0)  (cytosol)
   Genes: WP_006502148.1

80. Fatty-acid-CoA ligase (octanoate transport via vectoral Co-A coupling)
   ATP [cytosol] + CoA [cytosol] + H+ [periplasm] + Octanoate (n-C8:0) [periplasm] -> AMP [cytosol] + H+ [cytosol] + Octanoyl-CoA (n-C8:0CoA) [cytosol] + Diphosphate [cytosol]
   Genes: WP_006502070.1 or WP_006502701.1

81. Fatty-acid-CoA thioesterase (octanoate)
   H2O + Octanoyl-CoA (n-C8:0CoA) -> CoA + H+ + Octanoate (n-C8:0)  (cytosol)
   Genes: WP_006502148.1

82. Glucosamine-1-phosphate N-acetyltransferase, EC 2.3.1.157
   Acetyl-CoA + D-Glucosamine 1-phosphate -> N-Acetyl-D-glucosamine 1-phosphate + CoA + H+  (cytosol)
   Genes: WP_006502757.1

83. UDP-N-acetylglucosamine diphosphorylase, EC 2.7.7.23
   N-Acetyl-D-glucosamine 1-phosphate + H+ + UTP -> Diphosphate + UDP-N-acetyl-D-glucosamine  (cytosol)
   Genes: WP_006502757.1

84. UDP-N-acetylglucosamine 1-carboxyvinyltransferase, EC 2.5.1.7
   Phosphoenolpyruvate + UDP-N-acetyl-D-glucosamine -> Phosphate + UDP-N-acetyl-3-O-(1-carboxyvinyl)-D-glucosamine  (cytosol)
   Genes: WP_006502057.1

85. UDP-N-acetylenolpyruvoylglucosamine reductase, EC 1.3.1.98
   H+ + NADPH + UDP-N-acetyl-3-O-(1-carboxyvinyl)-D-glucosamine -> NADP+ + UDP-N-acetylmuramate  (cytosol)
   Genes: WP_006502839.1

86. UDP-N-acetylmuramoyl-L-alanine synthetase, EC 6.3.2.8
   L-Alanine + ATP + UDP-N-acetylmuramate -> ADP + H+ + Phosphate + UDP-N-acetylmuramoyl-L-alanine  (cytosol)
   Genes: WP_052024715.1

87. UDP-N-acetylmuramoyl-L-alanyl-D-glutamate synthetase, EC 6.3.2.9
   ATP + D-Glutamate + UDP-N-acetylmuramoyl-L-alanine -> ADP + H+ + Phosphate + UDP-N-acetylmuramoyl-L-alanyl-D-glutamate  (cytosol)
   Genes: WP_006501230.1

88. UDP-N-acetylmuramoyl-L-alanyl-D-glutamyl-meso-2,6-diaminopimelate synthetase, EC 6.3.2.13
   Meso-2,6-Diaminoheptanedioate + ATP + UDP-N-acetylmuramoyl-L-alanyl-D-glutamate -> ADP + H+ + Phosphate + UDP-N-acetylmuramoyl-L-alanyl-D-gamma-glutamyl-meso-2,6-diaminopimelate  (cytosol)
   Genes: WP_006501233.1 or WP_006501609.1

89. Alpha-D-glucose cytidylyltransferase, EC 2.7.7.33
   CTP + D-Glucose 1-phosphate + H+ <-> Diphosphate + CDP-glucose  (cytosol)
   Genes: WP_006501418.1

90. CDP glucose 4 6 dehydratase, EC 4.2.1.45
   CDP-glucose -> H2O + CDP-4-dehydro-6-deoxy-D-glucose  (cytosol)

91. CDP 4 dehydro 6 deoxyglucose reductase
   H+ + NADH + CDP-4-dehydro-6-deoxy-D-glucose -> H2O + NAD+ + CDP-4-dehydro-3-6-dideoxy-D-glucose  (cytosol)

92. CDP abequose synthase
   H+ + NADH + CDP-4-dehydro-3-6-dideoxy-D-glucose -> NAD+ + CDP-abequose  (cytosol)

93. Glucose-1-phosphate thymidylyltransferase, EC 2.7.7.24
   DTTP + D-Glucose 1-phosphate + H+ -> DTDPglucose + Diphosphate  (cytosol)
   Genes: WP_006501418.1 or WP_040322525.1

94. DTDPglucose 4,6-dehydratase, EC 4.2.1.46
   DTDPglucose -> DTDP-4-dehydro-6-deoxy-D-glucose + H2O  (cytosol)
   Genes: WP_006503791.1

95. DTDP-4-dehydrorhamnose 3,5-epimerase, EC 5.1.3.13
   DTDP-4-dehydro-6-deoxy-D-glucose -> DTDP-4-dehydro-6-deoxy-L-mannose  (cytosol)
   Genes: WP_040321118.1

96. DTDP-4-dehydrorhamnose reductase, EC 1.1.1.133
   DTDP-4-dehydro-6-deoxy-L-mannose + H+ + NADPH -> DTDP-L-rhamnose + NADP+  (cytosol)
   Genes: WP_006503792.1

97. UTP-glucose-1-phosphate uridylyltransferase (irreversible), EC 2.7.7.9
   D-Glucose 1-phosphate + H+ + UTP -> Diphosphate + UDPglucose  (cytosol)
   Genes: WP_006504123.1

98. UDPglucose 6-dehydrogenase, EC 1.1.1.22
   H2O + 2 NAD+ + UDPglucose -> 3 H+ + 2 NADH + UDP-D-glucuronate  (cytosol)
   Genes: WP_006503082.1 or WP_006503560.1

99. Glutamine-fructose-6-phosphate transaminase, EC 2.6.1.16
   D-Fructose 6-phosphate + L-Glutamine -> D-Glucosamine 6-phosphate + L-Glutamate  (cytosol)
   Genes: WP_006502787.1

100. Phosphoglucosamine mutase, EC 5.4.2.10
   D-Glucosamine 1-phosphate <-> D-Glucosamine 6-phosphate  (cytosol)

101. Glutamate racemase, EC 5.1.1.3
   D-Glutamate <-> L-Glutamate  (cytosol)
   Genes: WP_006501862.1

102. Mannose-1-phosphate guanylyltransferase (GDP), EC 2.7.7.22
   GDP + H+ + D-Mannose 1-phosphate -> GDP-D-mannose + Phosphate  (cytosol)
   Genes: WP_006501551.1 or WP_006502573.1

103. Myo-inositol 1-phosphatase, EC 3.1.3.25
   H2O + 1D-myo-Inositol 1-phosphate -> Myo-Inositol + Phosphate  (cytosol)
   Genes: WP_006502347.1 or WP_006503931.1

104. O-antigen Acetyl-Transferase
   Acetyl-CoA + Undecaprenyl diphosphate galactose-rhamnose-mannose-abequose -> CoA + Undecaprenyl diphosphate galactose-rhamnose-mannose-abequose-acetyl  (cytosol)

105. Undecaprenyl-diphosphatase
   H2O + Undecaprenyl diphosphate -> H+ + Phosphate + Undecaprenyl phosphate  (cytosol)
   Genes: WP_006501887.1